# Glycolysis / Gluconeogenesis - Acinetobacter bereziniae
KEGG pathway aber00010
Organism: Acinetobacter bereziniae (Prokaryotes > Bacteria > other Gammaproteobacteria > Acinetobacter)
Derived from the reference map by orthology, which does not show that the pathway is active here.
Class: Metabolism > Carbohydrate metabolism

Glycolysis is the process of converting glucose into pyruvate and generating small amounts of ATP (energy) and NADH (reducing power). It is a central pathway that produces important precursor metabolites: six-carbon compounds of glucose-6P and fructose-6P and three-carbon compounds of glycerone-P, glyceraldehyde-3P, glycerate-3P, phosphoenolpyruvate, and pyruvate. Acetyl-CoA, another important precursor metabolite, is produced by oxidative decarboxylation of pyruvate. When the enzyme genes of this pathway are examined in completely sequenced genomes, the reaction steps of three-carbon compounds from glycerone-P to pyruvate form a conserved core module, which is found in almost all organisms and which sometimes contains operon structures in bacterial genomes. Gluconeogenesis is a synthesis pathway of glucose from noncarbohydrate precursors. It is essentially a reversal of glycolysis with minor variations of alternative paths.

Gluconeogenesis, oxaloacetate => fructose-6P (module M00003, complete in this genome)
(1) Oxaloacetate => Phosphoenolpyruvate. GTP + Oxaloacetate <=> GDP + Phosphoenolpyruvate + CO2 (R00431, EC 4.1.1.32). Catalysed by phosphoenolpyruvate carboxykinase (GTP): BSR55_05270. Alternatively: ITP + Oxaloacetate <=> IDP + Phosphoenolpyruvate + CO2 (R00726, EC 4.1.1.32). Catalysed by phosphoenolpyruvate carboxykinase (GTP): BSR55_05270.
(2) Phosphoenolpyruvate <=> 2-Phospho-D-glycerate. 2-Phospho-D-glycerate <=> Phosphoenolpyruvate + H2O (R00658, EC 4.2.1.11). Catalysed by enolase 1/2/3: BSR55_11490.
(3) 2-Phospho-D-glycerate <=> 3-Phospho-D-glycerate (R01518, EC 5.4.2.12). Catalysed by 2,3-bisphosphoglycerate-independent phosphoglycerate mutase: BSR55_19665.
(4) 3-Phospho-D-glycerate <=> 3-Phospho-D-glyceroyl phosphate. ATP + 3-Phospho-D-glycerate <=> ADP + 3-Phospho-D-glyceroyl phosphate (R01512, EC 2.7.2.3). Catalysed by phosphoglycerate kinase: BSR55_09755.
(5) 3-Phospho-D-glyceroyl phosphate <=> D-Glyceraldehyde 3-phosphate. D-Glyceraldehyde 3-phosphate + Orthophosphate + NAD+ <=> 3-Phospho-D-glyceroyl phosphate + NADH + H+ (R01061, EC 1.2.1.12). Catalysed by glyceraldehyde 3-phosphate dehydrogenase (phosphorylating): BSR55_08270, BSR55_08595.
(6) D-Glyceraldehyde 3-phosphate <=> Glycerone phosphate (R01015, EC 5.3.1.1). Catalysed by triosephosphate isomerase (TIM): BSR55_19510.
(7) Glycerone phosphate + D-Glyceraldehyde 3-phosphate <=> D-Fructose 1,6-bisphosphate. D-Fructose 1,6-bisphosphate <=> Glycerone phosphate + D-Glyceraldehyde 3-phosphate (R01068, EC 4.1.2.13). Catalysed by fructose-bisphosphate aldolase, class II: BSR55_09765.
(8) D-Fructose 1,6-bisphosphate => D-Fructose 6-phosphate. D-Fructose 1,6-bisphosphate + H2O <=> D-Fructose 6-phosphate + Orthophosphate (R00762, EC 3.1.3.11). Catalysed by fructose-1,6-bisphosphatase I: BSR55_13875.

Pyruvate oxidation, pyruvate => acetyl-CoA (module M00307, complete in this genome)
(1) Pyruvate + Thiamin diphosphate => 2-(alpha-Hydroxyethyl)thiamine diphosphate. Pyruvate + Thiamin diphosphate <=> 2-(alpha-Hydroxyethyl)thiamine diphosphate + CO2 (R00014, EC 1.2.4.1). Catalysed by pyruvate dehydrogenase E1 component: BSR55_20325.
(2) 2-(alpha-Hydroxyethyl)thiamine diphosphate + Enzyme N6-(lipoyl)lysine <=> [Dihydrolipoyllysine-residue acetyltransferase] S-acetyldihydrolipoyllysine + Thiamin diphosphate (R03270, EC 1.2.4.1). Catalysed by pyruvate dehydrogenase E1 component: BSR55_20325.
(3) [Dihydrolipoyllysine-residue acetyltransferase] S-acetyldihydrolipoyllysine <=> Acetyl-CoA + Enzyme N6-(dihydrolipoyl)lysine. Acetyl-CoA + Enzyme N6-(dihydrolipoyl)lysine <=> CoA + [Dihydrolipoyllysine-residue acetyltransferase] S-acetyldihydrolipoyllysine (R02569, EC 2.3.1.12). Catalysed by pyruvate dehydrogenase E2 component (dihydrolipoyllysine-residue acetyltransferase): BSR55_16340, BSR55_20320.
* Alternative to steps 1-3: Pyruvate => Acetyl-CoA. Pyruvate + CoA + NAD+ <=> Acetyl-CoA + CO2 + NADH + H+ (R00209, EC 1.2.1.104). Catalysed by pyruvate dehydrogenase E1 component: BSR55_20325; dihydrolipoyl dehydrogenase: BSR55_15470, BSR55_16335, BSR55_17875; pyruvate dehydrogenase E2 component (dihydrolipoyllysine-residue acetyltransferase): BSR55_16340, BSR55_20320.
(4) Enzyme N6-(dihydrolipoyl)lysine <=> Enzyme N6-(lipoyl)lysine. Enzyme N6-(dihydrolipoyl)lysine + NAD+ <=> Enzyme N6-(lipoyl)lysine + NADH + H+ (R07618, EC 1.8.1.4). Catalysed by dihydrolipoyl dehydrogenase: BSR55_15470, BSR55_16335, BSR55_17875.

Further reactions
* alpha-D-Glucose 6-phosphate <=> D-Fructose 6-phosphate (R13199, EC 5.3.1.9). Catalysed by glucose-6-phosphate isomerase: BSR55_00440.
* alpha-D-Glucose 6-phosphate <=> beta-D-Glucose 6-phosphate (R02739, EC 5.3.1.9). Catalysed by glucose-6-phosphate isomerase: BSR55_00440.
* alpha-D-Glucose 6-phosphate <=> beta-D-Fructose 6-phosphate (R02740, EC 5.3.1.9). Catalysed by glucose-6-phosphate isomerase: BSR55_00440.
* Pyruvate <=> Phosphoenolpyruvate. ATP + Pyruvate + H2O <=> AMP + Phosphoenolpyruvate + Orthophosphate (R00199, EC 2.7.9.2). Catalysed by pyruvate, water dikinase: BSR55_12840.
* Acetate => Acetyl-CoA. ATP + Acetate + CoA <=> AMP + Diphosphate + Acetyl-CoA (R00235, EC 6.2.1.1). Catalysed by acetyl-CoA synthetase: BSR55_00655, BSR55_10900, BSR55_12745.
* Acetaldehyde <=> Acetate. Acetaldehyde + NADP+ + H2O <=> Acetate + NADPH + H+ (R00711, EC 1.2.1.-). Catalysed by aldehyde dehydrogenase: BSR55_12460.
* Ethanol <=> Acetaldehyde. Ethanol + NADP+ <=> Acetaldehyde + NADPH + H+ (R00746, EC 1.1.1.2). Catalysed by alcohol/geraniol dehydrogenase (NADP+): BSR55_20885.
* Ethanol <=> Acetaldehyde. Ethanol + NAD+ <=> Acetaldehyde + NADH + H+ (R00754, EC 1.1.1.1). Catalysed by alcohol dehydrogenase: BSR55_05000, BSR55_12375; S-(hydroxymethyl)glutathione dehydrogenase / alcohol dehydrogenase: BSR55_10545; alcohol dehydrogenase: BSR55_12440.
* D-Glucose 1-phosphate <=> alpha-D-Glucose 6-phosphate (R00959, EC 5.4.2.2). Catalysed by phosphomannomutase / phosphoglucomutase: BSR55_04440.

Compounds on the reference map, across all species
Pyruvate; Acetyl-CoA; D-Glucose; Acetate; Oxaloacetate; Thiamin diphosphate; Phosphoenolpyruvate; Acetaldehyde; D-Fructose 6-phosphate; D-Glucose 1-phosphate; Glycerone phosphate; D-Glyceraldehyde 3-phosphate; (S)-Lactate; 3-Phospho-D-glycerate; beta-D-Glucose; 3-Phospho-D-glyceroyl phosphate; alpha-D-Glucose; D-Fructose 1,6-bisphosphate; Ethanol; 2-Phospho-D-glycerate; alpha-D-Glucose 6-phosphate; 2,3-Bisphospho-D-glycerate; beta-D-Glucose 6-phosphate; Salicin; 2-(alpha-Hydroxyethyl)thiamine diphosphate; Arbutin; Arbutin 6-phosphate; Salicin 6-phosphate; Enzyme N6-(lipoyl)lysine; Enzyme N6-(dihydrolipoyl)lysine; [Dihydrolipoyllysine-residue acetyltransferase] S-acetyldihydrolipoyllysine

Modules complete in this genome
* Gluconeogenesis, oxaloacetate => fructose-6P (M00003)
* Pyruvate oxidation, pyruvate => acetyl-CoA (M00307)

Related pathways
* Citrate cycle (TCA cycle); Pentose phosphate pathway; Starch and sucrose metabolism; Pyruvate metabolism; Propanoate metabolism; Carbon fixation by Calvin cycle
